Organism: Gordonia polyisoprenivorans VH2. Proteins placed by automatic annotation (unreviewed entries).

Sub-pathway: pyridoxal 5'-phosphate from pyridoxine 5'-phosphate
Step 1 of 1: pyridoxal 5'-phosphate synthase (EC 1.4.3.5). Genes: pdxH (GPOL_c39330, H6MR40)
  pyridoxine 5'-phosphate + O2 = pyridoxal 5'-phosphate + H2O2 [RHEA:15149]
  pyridoxamine 5'-phosphate + O2 + H2O = pyridoxal 5'-phosphate + H2O2 + NH4(+) [RHEA:15817]

Pathway: pyridoxal 5'-phosphate salvage (cofactor metabolism) in Gordonia polyisoprenivorans VH2.
